# Phytohormone action > signalling peptides > CRP (cysteine-rich-peptide) category > RALF/RALFL-peptide activity

Organism: Chenopodium quinoa
Source: MapMan bin assignment (MapMan store resource 546)

Phytohormone action > signalling peptides > CRP (cysteine-rich-peptide) category > RALF/RALFL-peptide activity > RALF/RALFL-precursor polypeptide (15):
- aur62000769-ra
- aur62000768-ra
- aur62032002-ra
- aur62001922-ra
- aur62018545-ra
- aur62015303-ra
- aur62005201-ra
- aur62040735-ra
- aur62020874-ra
- aur62018549-ra
- aur62032736-ra
- aur62020870-ra
- aur62008615-ra
- aur62005200-ra
- aur62033167-ra

Phytohormone action > signalling peptides > CRP (cysteine-rich-peptide) category > RALF/RALFL-peptide activity > RALF-peptide receptor (CrRLK1L) (24):
- aur62008467-ra
- aur62015615-ra
- aur62009499-ra
- aur62009500-ra
- aur62035984-ra
- aur62029790-ra
- aur62009503-ra
- aur62042675-ra
- aur62025985-ra
- aur62021130-ra
- aur62024390-ra
- aur62021626-ra
- aur62042672-ra
- aur62016775-ra
- aur62009502-ra
- aur62023223-ra
- aur62039892-ra
- aur62006435-ra
- aur62027852-ra
- aur62031414-ra
- aur62036794-ra
- aur62011283-ra
- aur62029327-ra
- aur62009497-ra

Phytohormone action > signalling peptides > CRP (cysteine-rich-peptide) category > RALF/RALFL-peptide activity > receptor CrRLK1L chaperone (LLG) (5):
aur62037330-ra, aur62010750-ra, aur62031617-ra, aur62015682-ra, aur62035630-ra

Identifier: 11.10.2.4
Parent bin: Phytohormone action > signalling peptides > CRP (cysteine-rich-peptide) category
Child terms with annotated genes: Phytohormone action > signalling peptides > CRP (cysteine-rich-peptide) category > RALF/RALFL-peptide activity > RALF/RALFL-precursor polypeptide (15); Phytohormone action > signalling peptides > CRP (cysteine-rich-peptide) category > RALF/RALFL-peptide activity > RALF-peptide receptor (CrRLK1L) (24); Phytohormone action > signalling peptides > CRP (cysteine-rich-peptide) category > RALF/RALFL-peptide activity > receptor CrRLK1L chaperone (LLG) (5)
